L-serine biosynthesis in Pseudomonas cremoricolorata

Class: Amino-acid biosynthesis. Proteins placed by automatic annotation (unreviewed entries).

Sub-pathway: L-serine from 3-phospho-D-glycerate
Step 1 of 3: phosphoglycerate dehydrogenase (EC 1.1.1.95); 2-oxoglutarate reductase (EC 1.1.1.399). Genes: LK03_04920 (A0A089WHB7)
  (2R)-3-phosphoglycerate + NAD(+) = 3-phosphooxypyruvate + NADH + H(+) [RHEA:12641]
  (R)-2-hydroxyglutarate + NAD(+) = 2-oxoglutarate + NADH + H(+) [RHEA:49612]
Step 2 of 3: phosphoserine transaminase (EC 2.6.1.52). Genes: serC (LK03_11885, A0A089WMX4)
  O-phospho-L-serine + 2-oxoglutarate = 3-phosphooxypyruvate + L-glutamate [RHEA:14329]
  4-(phosphooxy)-L-threonine + 2-oxoglutarate = (R)-3-hydroxy-2-oxo-4-phosphooxybutanoate + L-glutamate [RHEA:16573]
Step 3 of 3: phosphoserine phosphatase (EC 3.1.3.3). Genes: LK03_03280 (A0A089WME1)
  O-phospho-D-serine + H2O = D-serine + phosphate [RHEA:24873]
  O-phospho-L-serine + H2O = L-serine + phosphate [RHEA:21208]
